One subsystem of phaeogem Aureococcus anophagefferens, a genome-scale metabolic model of Aureococcus anophagefferens: 4 reactions and 11 genes.

- 4,4-dimethyl-5-α-cholesta-8,14,24-trien-3-β-ol + NADPH + H+ => 14-demethyllanosterol + NADP+ in the cytosol. 14-demethyllanosterol Δ14 reductase, encoded by (EGB04566 and EGB06311) or (EGB12106).
- 5α-cholesta-7,24-dien-3β-ol + NADPH + H+ => lathosterol + NADP+ in the cytosol. lanosterol D24-reductase, encoded by (EGB03473) or (EGB11175).
- lathosterol + 2 a ferrocytochrome b5 + dioxygen + 2 H+ => 7-dehydrocholesterol + 2 a ferricytochrome b5 + 2 H2O in the cytosol. 5alpha-cholest-7-en-3beta-ol, NADH:oxygen 5-oxidoreductase, encoded by (EGB02317) or (EGB07706) or (EGB07166) or (EGB01722 and EGB11965).
- 7-dehydrocholesterol + NADPH + H+ => cholesterol + NADP+ in the cytosol. Cholesterol:NADP+ delta7-oxidoreductase, encoded by EGB12422.

Subsystem: cholesterol biosynthesis I